IMP biosynthesis via salvage pathway in Domibacillus antri

Class: Purine metabolism. Proteins placed by automatic annotation (unreviewed entries).

Sub-pathway: IMP from hypoxanthine
Step 1 of 1: hypoxanthine phosphoribosyltransferase (EC 2.4.2.8). Genes: BTO30_00050 (A0A1Q8QAE4)
  IMP + diphosphate = hypoxanthine + 5-phospho-alpha-D-ribose 1-diphosphate [RHEA:17973]
  GMP + diphosphate = guanine + 5-phospho-alpha-D-ribose 1-diphosphate [RHEA:25424]
